EMBL GEMs Mycobacterium aurum NCTC 10437: Pyruvate metabolism
Organism: Mycobacterium aurum NCTC 10437
12 reactions and 20 genes.
The model file names no subsystems; reactions are grouped by the subsystem or pathway that their identifiers have in BiGG, VMH, KEGG or MetaCyc, so a group may be only a fragment of its pathway.

- Acetate + ATP <-> Acetyl phosphate + ADP in the cytosol. Acetate kinase (EC 2.7.2.15), encoded by WP_048633252.1 or WP_048635234.1.
- Acetyl-CoA + Phosphate <-> Acetyl phosphate + CoA in the cytosol. Phosphotransacetylase (EC 2.3.1.8), encoded by WP_048633338.1.
- Acetate + ATP + CoA -> Acetyl-CoA + AMP + Diphosphate in the cytosol. Acetyl-CoA synthetase (EC 6.2.1.1), encoded by WP_048633960.1 or WP_048634193.1 or WP_048634597.1.
- Acetaldehyde + CoA + NAD+ <-> Acetyl-CoA + H+ + NADH in the cytosol. Acetaldehyde dehydrogenase (acetylating) (EC 1.2.1.10), encoded by WP_048630079.1 or WP_048633747.1 or WP_048635152.1.
- Acetyl-CoA + 2 H+ + 2 NADH -> CoA + Ethanol + 2 NAD+ in the cytosol. Acetaldehyde dehydrogenase, encoded by WP_048635152.1.
- Ethanol + NAD+ <-> Acetaldehyde + H+ + NADH in the cytosol. Alcohol dehydrogenase (ethanol) (EC 1.1.1.71), encoded by WP_048630828.1 or WP_048631266.1 or WP_048633627.1 or WP_048633981.1 or WP_048634164.1 or WP_048635152.1 or WP_048635456.1.
- Acetaldehyde + H+ + NADH -> Ethanol + NAD+ in the cytosol. Alcohol dehydrogenase  reverse rxn  acetaldehyde   ethanol (EC 1.1.1.71), encoded by WP_048630828.1 or WP_048631266.1 or WP_048635152.1.
- FAD + L-Malate -> FADH2 + Oxaloacetate in the cytosol. (S)-Malate:(acceptor) oxidoreductase (EC 1.1.5.4), encoded by WP_048635496.1.
- H+ + Oxaloacetate -> CO2 + Pyruvate in the cytosol. Oxaloacetate decarboxylase (EC 4.1.1.3), encoded by WP_048632787.1.
- H+ + Pyruvate -> Acetaldehyde + CO2 in the cytosol. Pyruvate decarboxylase (EC 4.1.1.1), encoded by WP_048630475.1 or WP_048631808.1.
- Reduced glutathione + D-Lactaldehyde + NAD+ <-> H+ + (R)-S-Lactoylglutathione + NADH in the cytosol. D-Lactaldehyde NAD+ oxidoreductase (glutathione-formylating), encoded by WP_048633627.1 or WP_048634164.1.
- L-Lactate + 2 Ferricytochrome c -> Pyruvate + 2 Ferrocytochrome c C42H53FeN8O6S2 in the cytosol. L LACD, encoded by WP_048630032.1.